Regulon: Pavir.1NG421300 targets
Species: Panicum virgatum
Database: PlantRegMap

Genes with the motif in their promoter (694):
Pavir.6NG345100, Pavir.8KG317500, Pavir.8KG064300, Pavir.4KG395200, Pavir.9NG557100, Pavir.2NG229500, Pavir.9KG479000, Pavir.9KG633600, Pavir.5KG569700, Pavir.1NG538100, Pavir.4KG248900, Pavir.J085000, Pavir.5NG205800, Pavir.3NG313600, Pavir.5KG516600, Pavir.1KG241900, Pavir.9KG610900, Pavir.6NG358800, Pavir.5KG262500, Pavir.5NG287100, Pavir.1NG010300, Pavir.9NG215800, Pavir.3NG151800, Pavir.2NG209000, Pavir.1NG043200,
Pavir.4NG255500, Pavir.9KG246800, Pavir.1KG044200, Pavir.2NG109100, Pavir.5NG607700, Pavir.7KG046900, Pavir.5NG438100, Pavir.3NG187100, Pavir.J518300, Pavir.2KG560400, Pavir.4KG367800, Pavir.2NG609100, Pavir.6NG162800, Pavir.1KG139800, Pavir.7NG248600, Pavir.9KG585500, Pavir.5NG043000, Pavir.9NG329600, Pavir.3KG449100, Pavir.7KG431000, Pavir.5NG577700, Pavir.8NG003200, Pavir.1NG138600, Pavir.2KG259700, Pavir.5KG582000,
Pavir.1NG439000, Pavir.2NG064500, Pavir.3NG030200, Pavir.3NG027700, Pavir.3KG401000, Pavir.J571800, Pavir.5NG108700, Pavir.2NG221100, Pavir.3KG395700, Pavir.9NG161400, Pavir.6NG173500, Pavir.7NG096100, Pavir.9NG727800, Pavir.7KG244600, Pavir.6NG230300, Pavir.J755700, Pavir.5KG586000, Pavir.7NG330400, Pavir.4NG167500, Pavir.9KG578400, Pavir.8NG104700, Pavir.5NG485700, Pavir.1KG541100, Pavir.1NG558500, Pavir.5KG326900,
Pavir.7NG186200, Pavir.4NG054500, Pavir.7NG355900, Pavir.J093900, Pavir.3NG323300, Pavir.5NG105700, Pavir.9KG309200, Pavir.3NG072000, Pavir.9KG060800, Pavir.2NG429900, Pavir.9NG271100, Pavir.9NG434900, Pavir.9KG136000, Pavir.J149800, Pavir.7KG285500, Pavir.4KG131500, Pavir.6KG208600, Pavir.1NG394700, Pavir.9KG123800, Pavir.8NG312600, Pavir.1NG270000, Pavir.1NG052500, Pavir.2NG174100, Pavir.6KG295700, Pavir.8NG342400,
Pavir.1KG204800, Pavir.7NG249700, Pavir.9NG504300, Pavir.J087300, Pavir.5KG723200, Pavir.J078600, Pavir.5KG298000, Pavir.9KG253900, Pavir.9KG315200, Pavir.1NG089200, Pavir.3NG025400, Pavir.8KG151400, Pavir.8KG350600, Pavir.9NG132800, Pavir.9NG841200, Pavir.9NG581700, Pavir.5KG253900, Pavir.J732500, Pavir.5NG082800, Pavir.7KG107800, Pavir.3NG226600, Pavir.J124600, Pavir.1KG555700, Pavir.5KG083800, Pavir.6KG100200,
Pavir.6NG098400, Pavir.J302000, Pavir.7NG397600, Pavir.7NG142700, Pavir.8NG260600, Pavir.2KG222700, Pavir.5KG395300, Pavir.5KG662100, Pavir.5NG152400, Pavir.7KG054600, Pavir.9KG487700, Pavir.9NG174500, Pavir.5KG015900, Pavir.2NG378100, Pavir.8KG356500, Pavir.2NG641800, Pavir.6KG279400, Pavir.7NG398400, Pavir.2KG136800, Pavir.4KG352000, Pavir.3KG055700, Pavir.8KG370600, Pavir.7KG205100, Pavir.7NG315900, Pavir.8KG350700,
Pavir.J149600, Pavir.5NG339900, Pavir.8KG335500, Pavir.9KG039800, Pavir.J688500, Pavir.9KG368000, Pavir.7KG124100, Pavir.2KG312200, Pavir.6NG356200, Pavir.4KG294500, Pavir.2KG143200, Pavir.9NG631100, Pavir.9KG292500, Pavir.2NG026800, Pavir.7KG036100, Pavir.7NG274100, Pavir.2NG108600, Pavir.7NG018600, Pavir.1KG274800, Pavir.4NG286800, Pavir.5NG487700, Pavir.8NG355500, Pavir.2KG288300, Pavir.2NG118400, Pavir.2NG146800,
Pavir.7NG170200, Pavir.9NG402800, Pavir.1NG229800, Pavir.5KG633800, Pavir.2NG287100, Pavir.6KG253600, Pavir.8KG217900, Pavir.7NG220700, Pavir.J373000, Pavir.7NG156300, Pavir.2NG045300, Pavir.J518800, Pavir.8KG320600, Pavir.1KG352200, Pavir.9KG407000, Pavir.2KG528500, Pavir.9NG247600, Pavir.J590600, Pavir.3KG103400, Pavir.1NG518600, Pavir.1NG428700, Pavir.2KG389800, Pavir.4NG123300, Pavir.6NG210100, Pavir.2KG570200,
Pavir.J451700, Pavir.9KG136100, Pavir.2KG175300, Pavir.9NG268400, Pavir.9NG783700, Pavir.9KG509300, Pavir.5NG110100, Pavir.2KG038900, Pavir.5NG022400, Pavir.8KG372400, Pavir.1KG218300, Pavir.6KG186800, Pavir.4NG206700, Pavir.J188000, Pavir.J216300, Pavir.9KG636400, Pavir.4KG179900, Pavir.2KG201200, Pavir.4KG395300, Pavir.5KG575300, Pavir.9NG198300, Pavir.9KG576300, Pavir.2NG320800, Pavir.3KG534600, Pavir.2NG389400,
Pavir.7NG394000, Pavir.3NG152100, Pavir.3KG268300, Pavir.8NG109100, Pavir.2KG590900, Pavir.3KG436400, Pavir.3KG524400, Pavir.8KG238900, Pavir.2NG118200, Pavir.4NG237400, Pavir.2NG432400, Pavir.2NG189100, Pavir.2NG463800, Pavir.8KG360200, Pavir.5NG198700, Pavir.5NG438200, Pavir.5NG191300, Pavir.5NG632800, Pavir.5NG059400, Pavir.7KG009000, Pavir.6NG252500, Pavir.9KG501400, Pavir.3KG558000, Pavir.6KG008800, Pavir.2KG391800,
Pavir.7KG218100, Pavir.9KG077100, Pavir.J087800, Pavir.7KG165900, Pavir.1KG459400, Pavir.7KG404400, Pavir.J312900, Pavir.1KG066000, Pavir.9NG506200, Pavir.8KG087500, Pavir.4KG101000, Pavir.7KG095800, Pavir.5KG412500, Pavir.2KG270300, Pavir.5KG537400, Pavir.5KG690500, Pavir.5KG547100, Pavir.6KG133100, Pavir.2KG168500, Pavir.9KG288800, Pavir.5KG018000, Pavir.8KG170300, Pavir.9KG195100, Pavir.1NG545300, Pavir.8KG110800,
Pavir.1NG403700, Pavir.1KG015900, Pavir.5KG344700, Pavir.5NG451500, Pavir.6NG059000, Pavir.7NG434200, Pavir.7NG423100, Pavir.5NG392800, Pavir.5KG124200, Pavir.5NG246600, Pavir.2NG306500, Pavir.4NG007400, Pavir.J096400, Pavir.7NG237200, Pavir.8KG180700, Pavir.8KG137000, Pavir.9NG403200, Pavir.4NG172200, Pavir.J403100, Pavir.1NG020600, Pavir.8KG343900, Pavir.4NG287600, Pavir.3KG299800, Pavir.2KG296400, Pavir.8NG046800,
Pavir.5NG085300, Pavir.9NG012200, Pavir.5KG523800, Pavir.1NG185300, Pavir.6NG287000, Pavir.5KG531900, Pavir.2NG084500, Pavir.4KG058500, Pavir.J490800, Pavir.1NG324100, Pavir.5KG222000, Pavir.4KG125500, Pavir.5NG038500, Pavir.3NG211200, Pavir.2KG040500, Pavir.9NG210400, Pavir.1KG006900, Pavir.2NG402200, Pavir.4KG133800, Pavir.3KG453800, Pavir.8KG292200, Pavir.9KG069100, Pavir.J680400, Pavir.1KG272200, Pavir.9NG406200,
Pavir.3KG431200, Pavir.5NG396400, Pavir.9NG051100, Pavir.7KG068900, Pavir.7NG084500, Pavir.5KG561800, Pavir.1KG077000, Pavir.3KG036000, Pavir.5NG533000, Pavir.4KG128600, Pavir.2KG070000, Pavir.3NG057900, Pavir.7NG381700, Pavir.6NG041700, Pavir.7KG047800, Pavir.9KG024600, Pavir.1KG225500, Pavir.1KG023900, Pavir.5KG530700, Pavir.7KG070000, Pavir.4KG358000, Pavir.8NG327400, Pavir.2NG255700, Pavir.1KG204700, Pavir.2KG000600,
Pavir.5KG401000, Pavir.9NG565300, Pavir.9KG018400, Pavir.6NG091200, Pavir.1NG196200, Pavir.3KG114200, Pavir.7NG024700, Pavir.9NG307600, Pavir.5KG708300, Pavir.3KG346100, Pavir.2NG199500, Pavir.6NG147000, Pavir.J309600, Pavir.7KG273500, Pavir.9NG660000, Pavir.5KG777300, Pavir.3KG449000, Pavir.1NG396000, Pavir.9KG215000, Pavir.2NG638800, Pavir.2NG597300, Pavir.J309500, Pavir.1KG161100, Pavir.4KG304600, Pavir.J755800,
Pavir.4NG227200, Pavir.4NG026200, Pavir.6KG405500, Pavir.7KG041100, Pavir.J032300, Pavir.J589500, Pavir.8KG400100, Pavir.5KG778400, Pavir.1NG529100, Pavir.2NG409100, Pavir.7KG243400, Pavir.5NG630400, Pavir.4KG036700, Pavir.1KG052200, Pavir.1KG238500, Pavir.6KG102100, Pavir.9NG278500, Pavir.9KG348900, Pavir.8NG285700, Pavir.5NG345800, Pavir.J348900, Pavir.9NG278600, Pavir.3NG025300, Pavir.7KG382100, Pavir.5KG713500,
Pavir.4KG379200, Pavir.8KG288600, Pavir.7KG268000, Pavir.J696300, Pavir.2NG542300, Pavir.4KG252400, Pavir.3KG442600, Pavir.3KG417700, Pavir.2KG595300, Pavir.4KG021800, Pavir.5NG528700, Pavir.9NG329800, Pavir.7KG349400, Pavir.1KG263900, Pavir.J355300, Pavir.J711300, Pavir.5NG013100, Pavir.4KG394700, Pavir.9KG348800, Pavir.9KG433200, Pavir.4KG179800, Pavir.3KG346200, Pavir.4KG061400, Pavir.5KG018300, Pavir.5NG580200,
Pavir.6NG223000, Pavir.7KG071700, Pavir.9NG804900, Pavir.8KG391300, Pavir.J367900, Pavir.3NG305500, Pavir.6KG206000, Pavir.J141500, Pavir.7NG292700, Pavir.7NG281500, Pavir.2NG306600, Pavir.6KG403000, Pavir.6KG198500, Pavir.7KG283800, Pavir.5NG064800, Pavir.J237500, Pavir.6NG155400, Pavir.9KG181000, Pavir.4KG348700, Pavir.6NG331100, Pavir.J785000, Pavir.8KG378600, Pavir.8KG039400, Pavir.9NG708100, Pavir.5NG051900,
Pavir.2KG063700, Pavir.2NG168500, Pavir.J063400, Pavir.2NG631000, Pavir.1NG215000, Pavir.9NG535200, Pavir.6NG279800, Pavir.J018000, Pavir.7NG356000, Pavir.1KG003200, Pavir.9NG232200, Pavir.9NG360700, Pavir.5KG018400, Pavir.1KG049800, Pavir.5KG335600, Pavir.J672300, Pavir.7KG310400, Pavir.7KG285900, Pavir.1KG489900, Pavir.2NG185300, Pavir.2NG224300, Pavir.6KG285600, Pavir.9NG798800, Pavir.9KG577300, Pavir.2KG147200,
Pavir.5KG452400, Pavir.6NG091500, Pavir.4KG307500, Pavir.6KG289800, Pavir.9KG109200, Pavir.1KG084200, Pavir.J673000, Pavir.5KG542800, Pavir.5KG690600, Pavir.2NG601800, Pavir.3NG171200, Pavir.1KG375000, Pavir.5NG294600, Pavir.3NG064400, Pavir.3KG493100, Pavir.J134700, Pavir.5KG453100, Pavir.7KG232200, Pavir.3KG079100, Pavir.5NG363000, Pavir.2KG067300, Pavir.2KG290100, Pavir.J466700, Pavir.8NG195100, Pavir.3NG093700,
Pavir.J303900, Pavir.5NG269200, Pavir.7KG279700, Pavir.7NG033400, Pavir.7NG113200, Pavir.6KG386300, Pavir.2NG199400, Pavir.4KG382400, Pavir.4KG294600, Pavir.7NG001300, Pavir.1NG231200, Pavir.5NG060600, Pavir.4NG131400, Pavir.J351200, Pavir.4KG344300, Pavir.3KG553600, Pavir.5KG005300, Pavir.7NG243300, Pavir.7KG072500, Pavir.2KG570100, Pavir.4KG259000, Pavir.5NG472600, Pavir.5NG545100, Pavir.7NG120100, Pavir.5KG112800,
Pavir.5KG019300, Pavir.4KG036400, Pavir.2KG595100, Pavir.J581200, Pavir.2KG506100, Pavir.7NG106500, Pavir.9NG629500, Pavir.7NG059200, Pavir.5KG547800, Pavir.J048200, Pavir.1KG032400, Pavir.9NG809500, Pavir.6NG147200, Pavir.2NG074600, Pavir.4KG301000, Pavir.2KG588200, Pavir.6NG053400, Pavir.9NG113000, Pavir.5NG071400, Pavir.8KG233800, Pavir.9NG157600, Pavir.J345000, Pavir.7NG133500, Pavir.2KG298900, Pavir.3KG149400,
Pavir.9NG657200, Pavir.3NG155800, Pavir.7KG082800, Pavir.4KG167200, Pavir.3NG226500, Pavir.J462700, Pavir.7NG190900, Pavir.1KG511200, Pavir.2NG635200, Pavir.7NG075600, Pavir.6NG222500, Pavir.8NG005300, Pavir.6NG256600, Pavir.9KG614000, Pavir.9KG418400, Pavir.8NG083900, Pavir.5KG007100, Pavir.9NG677000, Pavir.2KG532100, Pavir.5NG474100, Pavir.3NG129700, Pavir.8KG256600, Pavir.9KG106700, Pavir.1NG049200, Pavir.9KG399000,
Pavir.9NG318500, Pavir.5KG096200, Pavir.3NG021900, Pavir.8KG071800, Pavir.9KG109300, Pavir.1KG179200, Pavir.2NG252400, Pavir.1NG519000, Pavir.9NG706700, Pavir.1KG486700, Pavir.7KG010900, Pavir.2NG286400, Pavir.1NG215100, Pavir.9NG695400, Pavir.2KG336800, Pavir.1NG080100, Pavir.2KG467000, Pavir.7KG386700, Pavir.1KG518500, Pavir.9KG382000, Pavir.2NG430900, Pavir.9KG317400, Pavir.2KG237800, Pavir.6NG196900, Pavir.3KG063000,
Pavir.9KG178600, Pavir.4NG321300, Pavir.J278500, Pavir.5NG315000, Pavir.J463100, Pavir.6KG310600, Pavir.3KG396500, Pavir.4KG218700, Pavir.4NG024300, Pavir.9NG633900, Pavir.8KG314800, Pavir.5KG172700, Pavir.9NG019000, Pavir.J607900, Pavir.2KG030700, Pavir.4KG172100, Pavir.3NG315500, Pavir.2NG123500, Pavir.3KG400900, Pavir.9KG487200, Pavir.8NG124200, Pavir.4KG173600, Pavir.9KG482100, Pavir.4NG330300, Pavir.7KG092600,
Pavir.3NG327000, Pavir.3KG326900, Pavir.8KG370500, Pavir.9NG767900, Pavir.9NG083600, Pavir.9KG501200, Pavir.6KG045700, Pavir.8KG158900, Pavir.9NG766300, Pavir.2NG269500, Pavir.1KG029200, Pavir.2KG250300, Pavir.1KG230500, Pavir.7KG147600, Pavir.9KG154100, Pavir.1NG424700, Pavir.9NG727700, Pavir.6NG176300, Pavir.9KG563900, Pavir.2NG624900, Pavir.J563300, Pavir.3KG406400, Pavir.5KG110900, Pavir.2NG236000, Pavir.6NG197700,
Pavir.2NG329200, Pavir.6KG293500, Pavir.9KG470900, Pavir.5KG173900, Pavir.4NG285200, Pavir.4NG237300, Pavir.1KG123900, Pavir.2NG064600, Pavir.5NG190400, Pavir.6NG168300, Pavir.4NG101400, Pavir.9NG225400, Pavir.8KG113000, Pavir.6KG232800, Pavir.5KG447600, Pavir.3NG015900, Pavir.9KG288700, Pavir.6NG215700, Pavir.4NG232700, Pavir.6NG180100, Pavir.7KG368500, Pavir.J030400, Pavir.4KG255600, Pavir.3KG122800, Pavir.3KG041800,
Pavir.6KG068000, Pavir.1NG388500, Pavir.2NG265100, Pavir.9NG376500, Pavir.8KG071300, Pavir.5KG110300, Pavir.3KG337300, Pavir.2NG367000, Pavir.9KG382100, Pavir.1KG242000, Pavir.3NG186200, Pavir.9KG474300, Pavir.J586300, Pavir.7KG298800, Pavir.3KG543900, Pavir.3KG537100, Pavir.9NG528600, Pavir.J138800, Pavir.5KG041400
